A KEGG organism pathway
Organism: Defluviicoccus sp. SSA4 (Prokaryotes > Bacteria > Alphaproteobacteria > Defluviicoccus)
Projected from a reference pathway through KEGG orthologs, so not all of it need apply to this organism.

Reactions:
3-Hydroxyanthranilate => Cinnavalininate. 2 3-Hydroxyanthranilate + 4 Oxygen <=> Cinnavalininate + 2 Superoxide + 2 Hydrogen peroxide + 2 H+ (R02670, EC 1.11.1.6). Catalysed by catalase: HWD60_01990, HWD60_07605, HWD60_14945.
3-Indoleacetonitrile => (Indol-3-yl)acetamide. (Indol-3-yl)acetamide <=> 3-Indoleacetonitrile + H2O (R04020, EC 4.2.1.84). Catalysed by nitrile hydratase subunit alpha: HWD60_02455; nitrile hydratase subunit beta: HWD60_02460.
2-Oxoadipate => Glutaryl-CoA. 2-Oxoadipate + CoA + NAD+ <=> Glutaryl-CoA + CO2 + NADH + H+ (R01933, EC 1.2.1.-). Catalysed by dihydrolipoyl dehydrogenase: HWD60_07445, lpdA (HWD60_08190).
Crotonoyl-CoA => (S)-3-Hydroxybutanoyl-CoA. (S)-3-Hydroxybutanoyl-CoA <=> Crotonoyl-CoA + H2O (R03026, EC 4.2.1.17). Catalysed by enoyl-CoA hydratase: HWD60_13890.
Acetoacetyl-CoA => Acetyl-CoA. 2 Acetyl-CoA <=> CoA + Acetoacetyl-CoA (R00238, EC 2.3.1.9). Catalysed by acetyl-CoA C-acetyltransferase: HWD60_06795, HWD60_10060.

This pathway is Tryptophan metabolism - Defluviicoccus sp. SSA4.
KEGG pathway dex00380
Class: Metabolism > Amino acid metabolism
